Organism: Pichia membranifaciens NRRL Y-2026. Proteins placed by automatic annotation (unreviewed entries).

Sub-pathway: L-serine from 3-phospho-D-glycerate
Step 1 of 3: phosphoglycerate dehydrogenase (EC 1.1.1.95); 2-oxoglutarate reductase (EC 1.1.1.399). Genes: PICMEDRAFT_74032 (A0A1E3NGJ2)
  (2R)-3-phosphoglycerate + NAD(+) = 3-phosphooxypyruvate + NADH + H(+) [RHEA:12641]
  (R)-2-hydroxyglutarate + NAD(+) = 2-oxoglutarate + NADH + H(+) [RHEA:49612]
Step 2 of 3: phosphoserine transaminase (EC 2.6.1.52). Genes: PICMEDRAFT_15007 (A0A1E3NTV6)
  O-phospho-L-serine + 2-oxoglutarate = 3-phosphooxypyruvate + L-glutamate [RHEA:14329]
  4-(phosphooxy)-L-threonine + 2-oxoglutarate = (R)-3-hydroxy-2-oxo-4-phosphooxybutanoate + L-glutamate [RHEA:16573]

Not placed at a step:
Other members. Genes: PICMEDRAFT_17899 (A0A1E3NH32)

Pathway: L-serine biosynthesis (amino-acid biosynthesis) in Pichia membranifaciens NRRL Y-2026.
